# Sulfur metabolism - Nitrosopumilus oxyclinae
KEGG pathway nox00920
Organism: Nitrosopumilus oxyclinae (Prokaryotes > Archaea > Nitrososphaerota > Nitrosopumilus)
Derived from the reference map by orthology, which does not show that the pathway is active here.
Class: Metabolism > Energy metabolism

Assimilatory sulfate reduction, sulfate => H2S (module M00176, complete in this genome):
1. Sulfate <=> Adenylyl sulfate. ATP + Sulfate <=> Diphosphate + Adenylyl sulfate (R00529, EC 2.7.7.4). Catalysed by sulfate adenylyltransferase: sat (C5F49_00250).
2. Adenylyl sulfate => 3'-Phosphoadenylyl sulfate. ATP + Adenylyl sulfate <=> ADP + 3'-Phosphoadenylyl sulfate (R00509, EC 2.7.1.25). Catalysed by adenylylsulfate kinase: cysC (C5F49_00115).
3. 3'-Phosphoadenylyl sulfate => Sulfite. Thioredoxin + 3'-Phosphoadenylyl sulfate <=> Thioredoxin disulfide + Sulfite + Adenosine 3',5'-bisphosphate (R02021, EC 1.8.4.8). Catalysed by phosphoadenosine phosphosulfate reductase: C5F49_00245.
4. Sulfite <=> Hydrogen sulfide. Hydrogen sulfide + 6 Oxidized ferredoxin + 3 H2O <=> Sulfite + 6 Reduced ferredoxin + 6 H+ (R00859, EC 1.8.7.1). Catalysed by sulfite reductase (ferredoxin): C5F49_05580.

Further reactions:
O-Acetyl-L-serine + Hydrogen sulfide => L-Cysteine. O-Acetyl-L-serine + Hydrogen sulfide <=> L-Cysteine + Acetate (R00897, EC 2.5.1.47). Catalysed by cysteine synthase: C5F49_07840.
3'-Phosphoadenylyl sulfate => Adenylyl sulfate. 3'-Phosphoadenylyl sulfate + H2O <=> Adenylyl sulfate + Orthophosphate (R00508, EC 3.1.3.7). Catalysed by 3'(2'), 5'-bisphosphate nucleotidase: C5F49_00120.
Hydrogen sulfide => Polysulfide. n Hydrogen sulfide + n Quinone <=> Polysulfide + n Hydroquinone (R10152, EC 1.8.5.4). Catalysed by sulfide:quinone oxidoreductase: C5F49_09130.
Thiosulfate => Sulfite. Thiosulfate + Cyanide ion <=> Sulfite + Thiocyanate (R01931, EC 2.8.1.1). Catalysed by thiosulfate/3-mercaptopyruvate sulfurtransferase: C5F49_02375, C5F49_05575, C5F49_08600.

Other genes on the map:
C5F49_06935: sulfate ABC transporter substrate-binding protein [K15553]
C5F49_06925: sulfate ABC transporter permease [K15554]
C5F49_06930: nitrate ABC transporter ATP-binding protein [K15555; EC 7.6.2.14]

Modules complete in this genome:
Assimilatory sulfate reduction, sulfate => H2S (M00176)
